Nucleotide metabolism > purines > ribonucleotide (RN) anabolism > glycinamide RN synthetase (GARS)
Arabidopsis thaliana, MapMan bin assignment (PLAZA 5.0)

Identifier: 6.1.1.2
Parent bin: Nucleotide metabolism > purines > ribonucleotide (RN) anabolism

Genes assigned to this bin (1):
- PUR2 (Glycinamide ribonucleotide (GAR) synthetase)
